One subsystem of KBase model GCF_000025285.1, a genome-scale metabolic model of Archaeoglobus profundus DSM 5631: 3 reactions.
The model file names no subsystems; reactions are grouped by the subsystem or pathway that their identifiers have in BiGG, VMH, KEGG or MetaCyc, so a group may be only a fragment of its pathway.

1. glutamate racemase, EC 5.1.1.3
   L-Glutamate => D-Glutamate  (cytosol)

2. UDP-N-acetylmuramoyl-L-alanine:D-glutamate ligase(ADP-forming), EC 6.3.2.9
   ATP + D-Glutamate + UDP-N-acetylmuramoyl-L-alanine => ADP + Phosphate + H+ + UDP-N-acetylmuramoyl-L-alanyl-D-glutamate  (cytosol)

3. UDP-N-acetylmuramate:L-alanine ligase (ADP-forming), EC 6.3.2.8
   ATP + L-Alanine + UDP-MurNAc => ADP + Phosphate + H+ + UDP-N-acetylmuramoyl-L-alanine  (cytosol)

Subsystem: D-Glutamine and D-glutamate metabolism